327634 targets
Arabidopsis lyrata, PlantRegMap

Method: promoter motif matches that lie in conserved elements or pass the FunTFBS conservation filter

Targets with a functional binding site (FunTFBS) (42):
921631, 941505, 483794, 929843, 947860, 495613, 894442, 471732, 923070, 928699, 319167, 489997, 480733, 337384, 476393, 896748, 483255, 947434, 904843, 471953, 921128, 322596, 480128, 475586, 491722,
947132, 938620, 927952, 480657, 927953, 944962, 329411, 482317, 891115, 950731, 483978, 488020, 930074, 947950, 935024, 483732, 942693

Targets with a motif in a conserved element (202):
312123, 313215, 314476, 314946, 316416, 316562, 317800, 317904, 321816, 323761, 323836, 324045, 326738, 326799, 327784, 327886, 328341, 328525, 334364, 334832, 336372, 337334, 344325, 345894, 346655,
347582, 350885, 352483, 354651, 356289, 357185, 359205, 470466, 471702, 471756, 472107, 472598, 472973, 473140, 473227, 473471, 473474, 474494, 474517, 474982, 475285, 476098, 476164, 476362, 476413,
476539, 476631, 476986, 477104, 477455, 477496, 477804, 478533, 478549, 478975, 479536, 479964, 480247, 480276, 480507, 480519, 480917, 481346, 481450, 481938, 482209, 483427, 483437, 483690, 484097,
484221, 484578, 484718, 485045, 485048, 486233, 486242, 486516, 486605, 486612, 486945, 486999, 487504, 488456, 488611, 489724, 489954, 490467, 490781, 491522, 491609, 491877, 491885, 492164, 492194,
492247, 492977, 493913, 494794, 495677, 495718, 495793, 495812, 495864, 496250, 496584, 496763, 496774, 497133, 887514, 888531, 888624, 890951, 893404, 895572, 895579, 896393, 897654, 898965, 899102,
899931, 901965, 902923, 907291, 908642, 909166, 910743, 913152, 920825, 921275, 921680, 922256, 923128, 923244, 923593, 924051, 924881, 925686, 925964, 927517, 928368, 928572, 929929, 930992, 930994,
931012, 931560, 933142, 933337, 933559, 934151, 934167, 934930, 934997, 936587, 936753, 937928, 937985, 937986, 938278, 938312, 938351, 938640, 938779, 938801, 938802, 938922, 939346, 939481, 940356,
940891, 941744, 941859, 941866, 941902, 942048, 942381, 943181, 943584, 944096, 944513, 944677, 945578, 945865, 946350, 946999, 947253, 947766, 947904, 947951, 947978, 950253, 950444, 950983, 951631,
951789, 952058
